Organism: Paenibacillus tianmuensis. Proteins placed by automatic annotation (unreviewed entries).

Sub-pathway: cob(II)yrinate a,c-diamide from sirohydrochlorin (anaerobic route)
Step 6 of 10: cobalt-precorrin-5B (C(1))-methyltransferase (EC 2.1.1.195). Genes: cbiD (SAMN04487970_101651, A0A1G4RJJ8)
  Co-precorrin-5B + S-adenosyl-L-methionine = Co-precorrin-6A + S-adenosyl-L-homocysteine [RHEA:26285]
Step 10 of 10: cobyrinate a,c-diamide synthase (glutamine-hydrolyzing) (EC 6.3.5.11). Genes: cbiA (SAMN04487970_101646, A0A1G4RJK3)
  cob(II)yrinate + 2 L-glutamine + 2 ATP + 2 H2O = cob(II)yrinate a,c diamide + 2 L-glutamate + 2 ADP + 2 phosphate + 2 H(+) [RHEA:26289]

Sub-pathway: adenosylcobalamin from cob(II)yrinate a,c-diamide
Step 2 of 7: corrinoid adenosyltransferase (EC 2.5.1.17). Genes: SAMN04487970_101613 (A0A1G4RIF5)
  2 cob(II)alamin + reduced [electron-transfer flavoprotein] + 2 ATP = 2 adenosylcob(III)alamin + 2 triphosphate + oxidized [electron-transfer flavoprotein] + 3 H(+) [RHEA:28671]
  2 cob(II)yrinate a,c diamide + reduced [electron-transfer flavoprotein] + 2 ATP = 2 adenosylcob(III)yrinate a,c-diamide + 2 triphosphate + oxidized [electron-transfer flavoprotein] + 3 H(+) [RHEA:11528]
Step 5 of 7: adenosylcobinamide-phosphate guanylyltransferase (EC 2.7.7.62); adenosylcobinamide kinase (EC 2.7.1.156). Genes: SAMN04487970_101617 (A0A1G4RJ21)
  adenosylcob(III)inamide phosphate + GTP + H(+) = adenosylcob(III)inamide-GDP + diphosphate [RHEA:22712]
  adenosylcob(III)inamide + ATP = adenosylcob(III)inamide phosphate + ADP + H(+) [RHEA:15769]
  adenosylcob(III)inamide + GTP = adenosylcob(III)inamide phosphate + GDP + H(+) [RHEA:15765]
Step 7 of 7: adenosylcobinamide-GDP ribazoletransferase (EC 2.7.8.26). Genes: cobS (SAMN04487970_101615, A0A1G4RIS6)
  alpha-ribazole + adenosylcob(III)inamide-GDP = adenosylcob(III)alamin + GMP + H(+) [RHEA:16049]
  alpha-ribazole 5'-phosphate + adenosylcob(III)inamide-GDP = adenosylcob(III)alamin 5'-phosphate + GMP + H(+) [RHEA:23560]

Not placed at a step:
Member: threonine-phosphate decarboxylase (EC 4.1.1.81). Genes: cobQ (SAMN04487970_101614, A0A1G4RJC2)
  O-phospho-L-threonine + H(+) = (R)-1-aminopropan-2-yl phosphate + CO2 [RHEA:11492]
Other members. Genes: cbiM (SAMN04487970_1004105, A0A1G4PW30), cbiN (SAMN04487970_1004106, A0A1G4PWA9), cobD (SAMN04487970_101616, A0A1G4RJ12), SAMN04487970_101653 (A0A1G4RJF8), SAMN04487970_101655 (A0A1G4RJH4), SAMN04487970_101652 (A0A1G4RJK9), SAMN04487970_101648 (A0A1G4RJR1), SAMN04487970_101649 (A0A1G4RJS1), SAMN04487970_101650 (A0A1G4RJT1)

Pathway: adenosylcobalamin biosynthesis (cofactor biosynthesis) in Paenibacillus tianmuensis.
